2742142.6 (emmamglass/ProbioticsAndWomensHealth): Lysine biosynthesis
Organism: Staphylococcus singaporensis
11 reactions and 16 genes.
The model file names no subsystems; reactions are grouped by the subsystem or pathway that their identifiers have in BiGG, VMH, KEGG or MetaCyc, so a group may be only a fragment of its pathway.
Identifiers like suh:SAMSHR1132_16010 are KEGG genes, often of other species, which seem to stand in for this genome's matching genes.

reaction | equation | compartment | EC | gene rule | PMID
N-Succinyl-LL-2,6-diaminoheptanedioate amidohydrolase | N-Succinyl-L-2,6-diaminopimelate + H2O <=> LL-2,6-Diaminopimelate + Succinate | cytosol | 3.5.1.18 | suh:SAMSHR1132_16010 or sao:SAOUHSC_02244 or cml:BN424_3161 | -
N6-Acetyl-LL-2,6-diaminoheptanedioate amidohydrolase | N-acetyl-LL-2,6-diaminopimelate + H2O <=> LL-2,6-Diaminopimelate + Acetate | cytosol | 3.5.1.47 | roc:HF520_15070 | -
LL-2,6-Diaminoheptanedioate 2-epimerase | LL-2,6-Diaminopimelate <=> meso-2,6-Diaminopimelate | cytosol | 5.1.1.7 | - | -
DAP-decarboxylase | meso-2,6-Diaminopimelate + H+ => L-Lysine + CO2 | cytosol | 4.1.1.20 | suj:SAA6159_01266 or kor:AWR26_22145 | -
Udp-N-Acetylmuramoyl-L-Alanyl-D-Glutamate:(L)-Meso-2,6-Diaminoheptanedioate Gamma-Ligase (Adp-Forming) | ATP + meso-2,6-Diaminopimelate + UDP-N-acetylmuramoyl-L-alanyl-D-glutamate => UDP-N-acetylmuramoyl-L-alanyl-D-gamma-glutamyl-meso-2-6-diaminopimelate + ADP + Phosphate + H+ | cytosol | 6.3.2.13 | - | -
UDP-N-acetylmuramoyl-L-alanyl-D-glutamyl-meso-2,6-diaminopimeloyl-D-alanyl-D-alanine synthetase | UDP-N-acetylmuramoyl-L-alanyl-D-gamma-glutamyl-meso-2-6-diaminopimelate + ATP + Ala-Ala <=> ADP + Phosphate + H+ + UDP-N-acetylmuramoyl-L-alanyl-D-glutamyl-6-carboxy-L-lysyl-D-alanyl- D-alanine | cytosol | 6.3.2.10, 6.3.2.15 | suh:SAMSHR1132_19060 or halk:CUU95_12670 or slac:SKTS_14590 or hmo:HM1_1592 | -
2-Aminoadipic Aminotransferase | L-2-Aminoadipate + 2-Oxoglutarate <=> 2-Oxoadipate + L-Glutamate | cytosol | 2.6.1.39 | cazo:G3A45_01270 or cck:Ccar_08480 or ctm:Cabther_A1999 | -
Acetyl-L,L-diaminopimelate aminotransferase | N-acetyl-LL-2,6-diaminopimelate + 2-Oxoglutarate <=> L-2-Acetamido-6-oxopimelate + L-Glutamate | cytosol | 2.6.1.- | suh:SAMSHR1132_08980 | -
Acetyl-CoA:L-2,3,4,5-tetrahydrodipicolinate N2-acetyltransferase | H2O + Acetyl-CoA + tetrahydrodipicolinate <=> L-2-Acetamido-6-oxopimelate + CoA | cytosol | 2.3.1.89 | suh:SAMSHR1132_12380 | -
(S)-2,3,4,5-tetrahydropyridine-2,6-dicarboxylate:NAD(P)+ oxidoreductase | tetrahydrodipicolinate + NAD <=> Dihydrodipicolinate + NADH + H+ | cytosol | 1.3.1.26 | sauc:CA347_1331 | -
(S)-2,3,4,5-tetrahydropyridine-2,6-dicarboxylate:NAD(P)+ oxidoreductase | NADP + tetrahydrodipicolinate <=> NADPH + H+ + Dihydrodipicolinate | cytosol | 1.3.1.26 | sauc:CA347_1331 | -

Genes: suj:SAA6159_01266, kor:AWR26_22145, suh:SAMSHR1132_16010, sao:SAOUHSC_02244, cml:BN424_3161, cazo:G3A45_01270, cck:Ccar_08480, ctm:Cabther_A1999, suh:SAMSHR1132_19060, halk:CUU95_12670, slac:SKTS_14590, hmo:HM1_1592, suh:SAMSHR1132_08980, roc:HF520_15070, sauc:CA347_1331, suh:SAMSHR1132_12380